Regulon: BPC1 targets (part 1 of 2)
Species: Arabidopsis thaliana
Database: PlantRegMap
Transcription factor gene: AT2G01930

Targets with a motif in open or footprinted chromatin (3486):
2-Cys Prx B, 3xHMG-box1, 5PTase12, A/N-InvD, AAE14, AAE16, AAO2, AAP1, AAPT2, ABA1, ABCB15, ABCB19, ABCB26, ABCB4, ABCC8, ABCD1, ABCG11, ABCG12, ABCG14, ABCG32, ABCG5, ABCI21, ABF3, ABI1, ABI2,
ABI5, ABO1, ABO3, ABR1, ACA1, ACA11, ACA8, ACC1, ACO3, ACP1, ACR3, ACR7, ACR8, ACS7, ADC1, ADCL, ADF3, ADF5, ADF8, ADH1, ADR1-L2, ADT4, AFB2, AFB4, AFP1,
AFP2, AG, AGC1.7, AGC2-1, AGD2, AGF2, AGG3, AGL15, AGL16, AGL17, AGL19, AGL20, AGL31, AGL71, AGO10, AGO4, AGO5, AGO7, AGP1, AGP7, AHBP-1B, AHG1, AHL20, AHL22, AHP2,
AIB, AL1, AL2, ALA1, AlaAT1, ALC, ALDH11A3, ALDH2C4, ALMT9, ALN, ALP, ALPHA DOX2, ALPHA-VPE, ALY1, ALY2, AME3, AMSH2, AMT1;1, AMT1;3, AMT1;5, AMY3, AN3, ANL2, APC3, APG1,
APRL6, APT3, ARA12, ARC3, AREB3, ARF1, ARF10, ARF18, ARF2, ARF4, ARF6, ARF8, ARF9, ARFA1D, ARGOS, ARI1, ARI13, ARL, ARL1, ARLA1A, ARLA1C, ARO2, ARP5, ARP7, ARPC1B,
ARPC3, ARR6, ARR7, ARV1, ASD1, ASG1, ASP1, ASPG1, AT-HSFB2B, AT1G01150, AT1G01225, AT1G01300, AT1G01320, AT1G01350, AT1G01355, AT1G01800, AT1G01830, AT1G01840, AT1G02150, AT1G02290, AT1G02300, AT1G02305, AT1G03240, AT1G03270, AT1G03280,
AT1G03350, AT1G03365, AT1G03510, AT1G03515, AT1G03520, AT1G03540, AT1G03590, AT1G03740, AT1G04000, AT1G04150, AT1G04210, AT1G04360, AT1G04680, AT1G04778, AT1G04830, AT1G05320, AT1G05370, AT1G05670, AT1G05675, AT1G05710, AT1G05860, AT1G05870, AT1G05910, AT1G05950, AT1G05960,
AT1G06070, AT1G06149, AT1G06210, AT1G06240, AT1G06890, AT1G07119, AT1G07128, AT1G07160, AT1G07170, AT1G07210, AT1G07220, AT1G07470, AT1G07650, AT1G07870, AT1G07990, AT1G08180, AT1G08280, AT1G08340, AT1G08530, AT1G08760, AT1G08800, AT1G08940, AT1G09250, AT1G09330, AT1G09390,
AT1G09460, AT1G09794, AT1G10300, AT1G10340, AT1G10530, AT1G10590, AT1G10650, AT1G10690, AT1G10730, AT1G10820, AT1G10850, AT1G10890, AT1G10980, AT1G11010, AT1G11020, AT1G11120, AT1G11170, AT1G11270, AT1G11330, AT1G11362, AT1G11390, AT1G11480, AT1G11572, AT1G11592, AT1G11860,
AT1G11940, AT1G12020, AT1G12120, AT1G12310, AT1G12380, AT1G12890, AT1G12990, AT1G13030, AT1G13040, AT1G13190, AT1G13360, AT1G13380, AT1G13448, AT1G13910, AT1G13970, AT1G13990, AT1G14330, AT1G14460, AT1G14570, AT1G14580, AT1G14640, AT1G14670, AT1G14680, AT1G14710, AT1G15030,
AT1G15175, AT1G15180, AT1G15290, AT1G15370, AT1G15400, AT1G15420, AT1G15430, AT1G15470, AT1G15740, AT1G15760, AT1G15850, AT1G15890, AT1G16000, AT1G16260, AT1G16515, AT1G16650, AT1G16750, AT1G16930, AT1G17345, AT1G17360, AT1G17620, AT1G17665, AT1G17780, AT1G17830, AT1G17970,
AT1G18160, AT1G18335, AT1G18530, AT1G18610, AT1G18745, AT1G18950, AT1G18990, AT1G19200, AT1G19210, AT1G19330, AT1G19490, AT1G19660, AT1G19740, AT1G19880, AT1G20100, AT1G20120, AT1G20180, AT1G20210, AT1G20310, AT1G20430, AT1G20460, AT1G20691, AT1G20770, AT1G20823, AT1G20880,
AT1G20970, AT1G21010, AT1G21480, AT1G21540, AT1G21590, AT1G21738, AT1G21740, AT1G21830, AT1G21920, AT1G22030, AT1G22160, AT1G22320, AT1G22330, AT1G22430, AT1G22490, AT1G22540, AT1G22610, AT1G22630, AT1G22651, AT1G23220, AT1G23390, AT1G23710, AT1G23840, AT1G23890, AT1G24010,
AT1G24160, AT1G24267, AT1G24300, AT1G24360, AT1G24480, AT1G25500, AT1G25570, AT1G26270, AT1G26540, AT1G26550, AT1G26620, AT1G26640, AT1G26650, AT1G26730, AT1G26920, AT1G27030, AT1G27435, AT1G27470, AT1G27480, AT1G27750, AT1G28080, AT1G28190, AT1G28260, AT1G28280, AT1G28281,
AT1G28390, AT1G28400, AT1G28510, AT1G29160, AT1G29240, AT1G29290, AT1G29530, AT1G29950, AT1G29951, AT1G29952, AT1G30690, AT1G31240, AT1G31410, AT1G31790, AT1G31850, AT1G31950, AT1G32090, AT1G32190, AT1G32530, AT1G32700, AT1G32740, AT1G33610, AT1G34320, AT1G34630, AT1G35510,
AT1G35560, AT1G35780, AT1G35830, AT1G36060, AT1G36730, AT1G36732, AT1G44608, AT1G44790, AT1G44810, AT1G45207, AT1G45688, AT1G46554, AT1G47380, AT1G47530, AT1G48090, AT1G48100, AT1G48120, AT1G48315, AT1G48330, AT1G48598, AT1G48960, AT1G49405, AT1G49560, AT1G49580, AT1G49610,
AT1G49840, AT1G49870, AT1G50570, AT1G50620, AT1G50660, AT1G50910, AT1G50920, AT1G51130, AT1G51200, AT1G51400, AT1G51560, AT1G51570, AT1G51580, AT1G52170, AT1G52190, AT1G52200, AT1G52270, AT1G52347, AT1G52565, AT1G52630, AT1G52700, AT1G52780, AT1G52855, AT1G53250, AT1G53340,
AT1G53380, AT1G53440, AT1G53690, AT1G54110, AT1G54120, AT1G54217, AT1G54320, AT1G54730, AT1G54740, AT1G55040, AT1G55265, AT1G55270, AT1G55360, AT1G55430, AT1G55530, AT1G55680, AT1G55760, AT1G55820, AT1G55830, AT1G55880, AT1G55890, AT1G56080, AT1G56085, AT1G56180, AT1G56190,
AT1G56210, AT1G56290, AT1G56345, AT1G56350, AT1G59740, AT1G60010, AT1G60070, AT1G60340, AT1G60610, AT1G60670, AT1G60690, AT1G60720, AT1G61170, AT1G61310, AT1G61350, AT1G61667, AT1G61740, AT1G61750, AT1G61890, AT1G61900, AT1G62520, AT1G62790, AT1G62870, AT1G62900, AT1G62970,
AT1G63130, AT1G63170, AT1G63410, AT1G63430, AT1G63730, AT1G63820, AT1G64100, AT1G64330, AT1G64355, AT1G64583, AT1G64628, AT1G64850, AT1G65070, AT1G65150, AT1G65160, AT1G66080, AT1G66810, AT1G66920, AT1G66940, AT1G67000, AT1G67050, AT1G67060, AT1G67238, AT1G67250, AT1G67340,
AT1G67480, AT1G67510, AT1G67530, AT1G67920, AT1G68160, AT1G68185, AT1G68220, AT1G68440, AT1G68470, AT1G68500, AT1G68552, AT1G68580, AT1G68710, AT1G68770, AT1G68780, AT1G68920, AT1G69060, AT1G69170, AT1G69360, AT1G69480, AT1G69570, AT1G69580, AT1G69910, AT1G70280, AT1G70570,
AT1G70600, AT1G70770, AT1G70860, AT1G70985, AT1G71410, AT1G71520, AT1G71970, AT1G71980, AT1G72070, AT1G72160, AT1G72175, AT1G72180, AT1G72430, AT1G72500, AT1G72510, AT1G72570, AT1G72660, AT1G72700, AT1G72800, AT1G73130, AT1G73400, AT1G73655, AT1G73740, AT1G73760, AT1G73950,
AT1G74270, AT1G74280, AT1G74320, AT1G74448, AT1G74450, AT1G74470, AT1G74510, AT1G74570, AT1G74580, AT1G74800, AT1G74870, AT1G74940, AT1G75060, AT1G75200, AT1G75210, AT1G75400, AT1G75580, AT1G75730, AT1G75800, AT1G76020, AT1G76110, AT1G76120, AT1G76170, AT1G76370, AT1G76380,
AT1G76460, AT1G76600, AT1G76610, AT1G76810, AT1G76830, AT1G76880, AT1G77020, AT1G77060, AT1G77200, AT1G77290, AT1G77480, AT1G77660, AT1G77770, AT1G77855, AT1G77890, AT1G78020, AT1G78200, AT1G78230, AT1G78250, AT1G78260, AT1G78265, AT1G78420, AT1G78480, AT1G78560, AT1G78810,
AT1G78880, AT1G78882, AT1G78890, AT1G78895, AT1G79100, AT1G79160, AT1G79170, AT1G79390, AT1G79890, AT1G79910, AT1G80530, AT1G80640, AT1G80831, AT1G80865, AT1G80870, AT2G01090, AT2G01440, AT2G01630, AT2G01810, AT2G01820, AT2G01900, AT2G02060, AT2G02170, AT2G02750, AT2G03290,
AT2G03350, AT2G04420, AT2G05120, AT2G05220, AT2G05760, AT2G05786, AT2G05920, AT2G09795, AT2G12461, AT2G15320, AT2G15580, AT2G15830, AT2G15950, AT2G15960, AT2G16380, AT2G16930, AT2G17060, AT2G17150, AT2G17160, AT2G17300, AT2G17350, AT2G17360, AT2G17530, AT2G17975, AT2G18090,
AT2G18110, AT2G18193, AT2G18750, AT2G19080, AT2G19090, AT2G19120, AT2G19130, AT2G19160, AT2G19270, AT2G19280, AT2G19650, AT2G19780, AT2G19790, AT2G20050, AT2G20100, AT2G20142, AT2G20360, AT2G20480, AT2G20562, AT2G20635, AT2G20710, AT2G20720, AT2G20820, AT2G20830, AT2G21120,
AT2G21185, AT2G21188, AT2G21190, AT2G21250, AT2G21290, AT2G21300, AT2G21500, AT2G21560, AT2G21630, AT2G21640, AT2G22100, AT2G22110, AT2G22120, AT2G22241, AT2G22482, AT2G23200, AT2G23820, AT2G24040, AT2G24240, AT2G24360, AT2G24545, AT2G24800, AT2G24830, AT2G24960, AT2G25260,
AT2G25370, AT2G25800, AT2G25830, AT2G25950, AT2G26110, AT2G26240, AT2G26730, AT2G26970, AT2G27090, AT2G27285, AT2G27410, AT2G27480, AT2G27750, AT2G27770, AT2G28140, AT2G28150, AT2G28310, AT2G28360, AT2G28625, AT2G28660, AT2G28690, AT2G28790, AT2G29510, AT2G29670, AT2G29910,
AT2G29995, AT2G30060, AT2G30350, AT2G30460, AT2G30700, AT2G30780, AT2G31010, AT2G31018, AT2G31090, AT2G31141, AT2G31800, AT2G31981, AT2G32040, AT2G32070, AT2G32240, AT2G32280, AT2G32315, AT2G32320, AT2G32380, AT2G32430, AT2G32560, AT2G32710, AT2G32760, AT2G32905, AT2G33280,
AT2G33320, AT2G33360, AT2G33410, AT2G33490, AT2G33509, AT2G33510, AT2G33620, AT2G33730, AT2G34170, AT2G34224, AT2G34230, AT2G34340, AT2G35070, AT2G35140, AT2G35200, AT2G35637, AT2G35880, AT2G35920, AT2G35945, AT2G36130, AT2G36200, AT2G36290, AT2G36320, AT2G36350, AT2G36540,
AT2G36670, AT2G36810, AT2G36835, AT2G37035, AT2G37130, AT2G37440, AT2G37530, AT2G37540, AT2G37660, AT2G37810, AT2G37820, AT2G37890, AT2G37950, AT2G37980, AT2G38090, AT2G38250, AT2G38330, AT2G38410, AT2G38640, AT2G38646, AT2G38660, AT2G38730, AT2G38800, AT2G39020, AT2G39110,
AT2G39130, AT2G39260, AT2G39270, AT2G39280, AT2G39300, AT2G39400, AT2G39410, AT2G39445, AT2G39518, AT2G39710, AT2G39725, AT2G39805, AT2G39865, AT2G39870, AT2G39980, AT2G40200, AT2G40260, AT2G40430, AT2G40570, AT2G40620, AT2G40630, AT2G40765, AT2G40820, AT2G41190, AT2G41200,
AT2G41342, AT2G41410, AT2G41550, AT2G41640, AT2G41820, AT2G41960, AT2G42020, AT2G42040, AT2G42110, AT2G42140, AT2G42190, AT2G42230, AT2G42240, AT2G42270, AT2G42485, AT2G42510, AT2G42730, AT2G43018, AT2G43140, AT2G43160, AT2G43340, AT2G43386, AT2G43720, AT2G43760, AT2G43800,
AT2G43990, AT2G44060, AT2G44090, AT2G44120, AT2G44430, AT2G44500, AT2G44670, AT2G44730, AT2G44735, AT2G44760, AT2G44940, AT2G45023, AT2G45030, AT2G45161, AT2G45260, AT2G45290, AT2G45520, AT2G45530, AT2G45540, AT2G45670, AT2G45695, AT2G46040, AT2G46140, AT2G46150, AT2G46160,
AT2G46308, AT2G46455, AT2G46460, AT2G46535, AT2G46540, AT2G47150, AT2G47200, AT2G47210, AT2G47250, AT2G47500, AT2G47560, AT2G47660, AT2G47820, AT2G47850, AT2G48030, AT3G01010, AT3G01015, AT3G01030, AT3G01175, AT3G01300, AT3G01310, AT3G01340, AT3G01345, AT3G01472, AT3G01580,
AT3G01590, AT3G01850, AT3G01860, AT3G01920, AT3G02120, AT3G02190, AT3G02200, AT3G02290, AT3G02300, AT3G02360, AT3G02420, AT3G02468, AT3G02555, AT3G02560, AT3G02750, AT3G02890, AT3G02910, AT3G03130, AT3G03140, AT3G03160, AT3G03230, AT3G03270, AT3G03420, AT3G03440, AT3G03550,
AT3G03680, AT3G03790, AT3G04010, AT3G04350, AT3G04590, AT3G04860, AT3G05155, AT3G05165, AT3G05220, AT3G05345, AT3G05510, AT3G05700, AT3G05830, AT3G05900, AT3G05936, AT3G05937, AT3G05980, AT3G06070, AT3G06105, AT3G06150, AT3G06160, AT3G06435, AT3G06520, AT3G06590, AT3G06660,
AT3G06750, AT3G06880, AT3G06950, AT3G07400, AT3G07470, AT3G07510, AT3G07565, AT3G07570, AT3G07590, AT3G07760, AT3G07810, AT3G07870, AT3G08505, AT3G08600, AT3G08620, AT3G08636, AT3G08640, AT3G08762, AT3G08930, AT3G09032, AT3G09035, AT3G09100, AT3G09190, AT3G09760, AT3G09800,
AT3G09850, AT3G09860, AT3G09970, AT3G09980, AT3G10040, AT3G10320, AT3G10330, AT3G10439, AT3G10440, AT3G10630, AT3G10770, AT3G11130, AT3G11450, AT3G11490, AT3G11500, AT3G11580, AT3G11600, AT3G11640, AT3G11690, AT3G11760, AT3G11830, AT3G11850, AT3G11950, AT3G12385, AT3G12390,
AT3G12620, AT3G12760, AT3G12870, AT3G12880, AT3G13223, AT3G13275, AT3G13277, AT3G13310, AT3G13437, AT3G13686, AT3G13900, AT3G13910, AT3G13980, AT3G14067, AT3G14100, AT3G14172, AT3G14240, AT3G14380, AT3G14740, AT3G14840, AT3G15040, AT3G15160, AT3G15260, AT3G15300, AT3G15380,
AT3G15420, AT3G15430, AT3G15460, AT3G15470, AT3G15480, AT3G15520, AT3G15530, AT3G15810, AT3G15890, AT3G15920, AT3G15930, AT3G16270, AT3G16370, AT3G16560, AT3G16780, AT3G16800, AT3G16850, AT3G17100, AT3G17350, AT3G17640, AT3G17680, AT3G18050, AT3G18250, AT3G18291, AT3G18295,
AT3G18773, AT3G18779, AT3G18790, AT3G18957, AT3G19120, AT3G19300, AT3G19500, AT3G19540, AT3G19595, AT3G20015, AT3G20260, AT3G20270, AT3G20340, AT3G20350, AT3G20720, AT3G20898, AT3G20930, AT3G21290, AT3G21400, AT3G21690, AT3G22100, AT3G22104, AT3G22270, AT3G22290, AT3G22440,
AT3G22845, AT3G23090, AT3G23180, AT3G23300, AT3G23470, AT3G23600, AT3G23690, AT3G23740, AT3G24120, AT3G24180, AT3G24450, AT3G24480, AT3G24710, AT3G24840, AT3G25099, AT3G25930, AT3G26000, AT3G26010, AT3G26360, AT3G26370, AT3G26430, AT3G26510, AT3G26612, AT3G26700, AT3G26720,
AT3G26760, AT3G26890, AT3G26910, AT3G26930, AT3G27090, AT3G27150, AT3G27240, AT3G27590, AT3G27700, AT3G27990, AT3G28140, AT3G28200, AT3G28330, AT3G28690, AT3G28720, AT3G28900, AT3G29180, AT3G29230, AT3G29240, AT3G29760, AT3G30300, AT3G30380, AT3G32920, AT3G32930, AT3G42630,
AT3G42950, AT3G43220, AT3G43580, AT3G44050, AT3G44450, AT3G44510, AT3G44610, AT3G44940, AT3G45230, AT3G45260, AT3G45630, AT3G45820, AT3G45830, AT3G46430, AT3G47080, AT3G47200, AT3G47680, AT3G47890, AT3G47940, AT3G48070, AT3G48140, AT3G48275, AT3G48510, AT3G48880, AT3G48980,
AT3G49060, AT3G49210, AT3G49725, AT3G49790, AT3G49810, AT3G49930, AT3G50120, AT3G50140, AT3G50340, AT3G50380, AT3G50560, AT3G50650, AT3G50780, AT3G50800, AT3G51100, AT3G51180, AT3G51290, AT3G51320, AT3G51325, AT3G51390, AT3G51510, AT3G51540, AT3G51620, AT3G51670, AT3G51710,
AT3G51720, AT3G51950, AT3G51980, AT3G51990, AT3G52060, AT3G52070, AT3G52110, AT3G52220, AT3G52230, AT3G52240, AT3G52250, AT3G52360, AT3G52470, AT3G52490, AT3G52710, AT3G52740, AT3G52742, AT3G52748, AT3G52860, AT3G52870, AT3G53370, AT3G53380, AT3G53400, AT3G53402, AT3G53580,
AT3G53960, AT3G54390, AT3G54680, AT3G54740, AT3G54790, AT3G54910, AT3G55020, AT3G55170, AT3G55240, AT3G55390, AT3G55470, AT3G55485, AT3G55520, AT3G55640, AT3G55780, AT3G55840, AT3G56210, AT3G56370, AT3G56480, AT3G56590, AT3G56600, AT3G56760, AT3G56880, AT3G56920, AT3G57060,
AT3G57062, AT3G57157, AT3G57380, AT3G57440, AT3G57460, AT3G57480, AT3G57500, AT3G57890, AT3G58050, AT3G58080, AT3G58140, AT3G58180, AT3G58193, AT3G58196, AT3G58640, AT3G58660, AT3G58676, AT3G58690, AT3G58760, AT3G58820, AT3G58940, AT3G59020, AT3G59052, AT3G59080, AT3G59340,
AT3G59800, AT3G59910, AT3G60070, AT3G60200, AT3G60300, AT3G60380, AT3G60450, AT3G60520, AT3G60770, AT3G60850, AT3G61010, AT3G61100, AT3G61105, AT3G61170, AT3G61310, AT3G61560, AT3G61678, AT3G61680, AT3G61690, AT3G61700, AT3G61790, AT3G61820, AT3G61825, AT3G61829, AT3G61898,
AT3G62120, AT3G62220, AT3G62285, AT3G62570, AT3G62630, AT3G62650, AT3G62860, AT3G62970, AT3G63095, AT3G63210, AT3G63445, AT4G00200, AT4G01000, AT4G01020, AT4G01200, AT4G01210, AT4G01610, AT4G01700, AT4G01760, AT4G01910, AT4G01915, AT4G02005, AT4G02100, AT4G02480, AT4G02540,
AT4G02580, AT4G02715, AT4G02800, AT4G02860, AT4G02920, AT4G03100, AT4G03140, AT4G03435, AT4G03935, AT4G04670, AT4G05040, AT4G05310, AT4G06534, AT4G08360, AT4G09160, AT4G09520, AT4G09630, AT4G09649, AT4G10330, AT4G10470, AT4G10970, AT4G11270, AT4G11300, AT4G11350, AT4G11355,
AT4G11380, AT4G11450, AT4G11560, AT4G11630, AT4G11680, AT4G11970, AT4G12382, AT4G12540, AT4G12640, AT4G12710, AT4G13040, AT4G13130, AT4G13200, AT4G13360, AT4G13500, AT4G13710, AT4G14120, AT4G14165, AT4G14200, AT4G14290, AT4G14320, AT4G14330, AT4G14350, AT4G14360, AT4G14420,
AT4G14520, AT4G14720, AT4G14990, AT4G15070, AT4G15080, AT4G15430, AT4G15765, AT4G15790, AT4G16140, AT4G16380, AT4G16430, AT4G16610, AT4G16695, AT4G16750, AT4G16765, AT4G16830, AT4G16960, AT4G16970, AT4G16980, AT4G17000, AT4G17010, AT4G17070, AT4G17098, AT4G17215, AT4G17480,
AT4G17520, AT4G17620, AT4G17650, AT4G17660, AT4G17670, AT4G17760, AT4G17900, AT4G17950, AT4G18340, AT4G18380, AT4G18670, AT4G18820, AT4G19390, AT4G20030, AT4G20115, AT4G20250, AT4G20290, AT4G20300, AT4G20320, AT4G20830, AT4G20880, AT4G20920, AT4G21105, AT4G21445, AT4G21450,
AT4G21500, AT4G21660, AT4G21700, AT4G21740, AT4G21865, AT4G21880, AT4G21895, AT4G22285, AT4G22290, AT4G22350, AT4G22360, AT4G22530, AT4G22560, AT4G22592, AT4G22620, AT4G22730, AT4G22840, AT4G22850, AT4G22980, AT4G23460, AT4G23510, AT4G23670, AT4G23860, AT4G23910, AT4G24050,
AT4G24060, AT4G24480, AT4G24610, AT4G24700, AT4G24760, AT4G24790, AT4G24805, AT4G24840, AT4G24920, AT4G24970, AT4G25030, AT4G25290, AT4G25315, AT4G25320, AT4G25400, AT4G25550, AT4G25635, AT4G25670, AT4G25672, AT4G25690, AT4G25692, AT4G25780, AT4G25835, AT4G25885, AT4G25940,
AT4G26210, AT4G26480, AT4G26555, AT4G26580, AT4G26582, AT4G26770, AT4G26790, AT4G26870, AT4G26990, AT4G27480, AT4G27810, AT4G27875, AT4G27880, AT4G27980, AT4G28080, AT4G28085, AT4G28100, AT4G28480, AT4G28770, AT4G28830, AT4G28890, AT4G29000, AT4G29050, AT4G29100, AT4G29930,
AT4G30020, AT4G30090, AT4G30097, AT4G30180, AT4G30260, AT4G30400, AT4G30410, AT4G30490, AT4G30620, AT4G30630, AT4G30680, AT4G30690, AT4G30820, AT4G31280, AT4G31290, AT4G31330, AT4G31340, AT4G31350, AT4G31360, AT4G31510, AT4G31880, AT4G31890, AT4G31960, AT4G32030, AT4G32060
